Solute transport > carrier-mediated transport > MOP superfamily > MATE family > metabolite transporter (DTX)
Helianthus annuus, MapMan bin assignment (PLAZA 5.0)

Identifier: 24.2.4.1.1
Parent bin: Solute transport > carrier-mediated transport > MOP superfamily > MATE family

Genes assigned to this bin (66):
- HanXRQChr00c0397g0574591
- HanXRQChr01g0000181
- HanXRQChr01g0017451
- HanXRQChr02g0040191
- HanXRQChr02g0046891
- HanXRQChr03g0061041
- HanXRQChr03g0089511
- HanXRQChr03g0090361
- HanXRQChr04g0105641
- HanXRQChr04g0125551
- HanXRQChr05g0129561
- HanXRQChr05g0137101
- HanXRQChr05g0137111
- HanXRQChr05g0144441
- HanXRQChr05g0144471
- HanXRQChr05g0160891
- HanXRQChr05g0163211
- HanXRQChr05g0163251
- HanXRQChr06g0164891
- HanXRQChr06g0168521
- HanXRQChr06g0168551
- HanXRQChr07g0201921
- HanXRQChr07g0206831
- HanXRQChr08g0212991
- HanXRQChr08g0213001
- HanXRQChr08g0213011
- HanXRQChr08g0213021
- HanXRQChr08g0213031
- HanXRQChr08g0213051
- HanXRQChr09g0260641
- HanXRQChr09g0262481
- HanXRQChr09g0262561
- HanXRQChr09g0262581
- HanXRQChr10g0277591
- HanXRQChr10g0277981
- HanXRQChr10g0296101
- HanXRQChr10g0296121
- HanXRQChr10g0296141
- HanXRQChr11g0326031
- HanXRQChr12g0364121
- HanXRQChr13g0389251
- HanXRQChr13g0396761
- HanXRQChr13g0396771
- HanXRQChr13g0405621
- HanXRQChr13g0418091
- HanXRQChr13g0419251
- HanXRQChr14g0427651
- HanXRQChr14g0444891
- HanXRQChr14g0444901
- HanXRQChr14g0462041
- HanXRQChr15g0463211
- HanXRQChr15g0471041
- HanXRQChr15g0471051
- HanXRQChr15g0471091
- HanXRQChr15g0471131
- HanXRQChr15g0488761
- HanXRQChr16g0515961
- HanXRQChr16g0516181
- HanXRQChr16g0521421
- HanXRQChr16g0521431
- HanXRQChr16g0525361
- HanXRQChr16g0525441
- HanXRQChr16g0529511
- HanXRQChr17g0533221
- HanXRQChr17g0539761
- HanXRQChr17g0543471
